Organism: Phytopseudomonas flavescens. Proteins placed by automatic annotation (unreviewed entries).

Member: phosphogluconate dehydratase (EC 4.2.1.12). Genes: edd (FHR27_001818, A0A7Z0BQI4)
  6-phospho-D-gluconate = 2-dehydro-3-deoxy-6-phospho-D-gluconate + H2O [RHEA:17277]

Pathway: Entner-Doudoroff pathway (carbohydrate metabolism) in Phytopseudomonas flavescens.
